Glyoxylate cycle in Acinetobacter piscicola

Class: Carbohydrate metabolism. Proteins placed by automatic annotation (unreviewed entries).

Sub-pathway: (S)-malate from isocitrate
Step 2 of 2: malate synthase (EC 2.3.3.9). Genes: glcB (G0028_07385, A0A4Q4H1Q3)
  glyoxylate + acetyl-CoA + H2O = (S)-malate + CoA + H(+) [RHEA:18181]
